Glycine biosynthesis in Rodentibacter ratti

Class: Amino-acid biosynthesis. Proteins placed by automatic annotation (unreviewed entries).

Sub-pathway: glycine from L-serine
Step 1 of 1: glycine hydroxymethyltransferase (EC 2.1.2.1). Genes: glyA (BKG92_03760, A0A1V3KZU3)
  (6R)-5,10-methylene-5,6,7,8-tetrahydrofolate + glycine + H2O = (6S)-5,6,7,8-tetrahydrofolate + L-serine [RHEA:15481]
